Neuroactive ligand-receptor interaction - Myotis daubentonii (Daubenton's bat)
KEGG pathway mdt04080
Organism: Myotis daubentonii (Daubenton's bat) (Eukaryotes > Animals > Mammals > Chiroptera)
Derived from the reference map by orthology, which does not show that the pathway is active here.
Class: Environmental Information Processing > Signaling molecules and interaction

Interactions and regulation (reference wiring, genes placed by orthology)
* Acetylcholine activates CHRM1 group (CHRM1, CHRM2, CHRM3, CHRM4, CHRM5).
* L-Adrenaline/L-Noradrenaline activates ADRA1A group (ADRA1A, ADRA1B, ADRA1D, ADRA2A, ADRA2B, ADRA2C, ADRB1, ADRB2, ADRB3).
* Dopamine activates DRD1 group (DRD1, DRD2, DRD3, DRD4, DRD5).
* GHRL activates GHSR.
* KISS1 activates KISS1R.
* POMC activates MC2R/MC3R/MC4R.
* F2/PLG/132241184 [CTSG] activates F2R group (F2R, F2RL1, F2RL2, F2RL3).
* UTS2B activates UTS2R.
* 132240261 [AVP] activates AVPR1A/AVPR1B/AVPR2.
* Anandamide/2-Arachidonoylglycerol activates CNR1/CNR2.
* 2-Acetyl-1-alkyl-sn-glycero-3-phosphocholine activates PTAFR.
* 132241902 [CALC]/132242216 [CALC]/132242217 [CALC] activates CALCR/CALCRL.
* UCN/UCN3/132219920 [CRH] activates CRHR1/CRHR2.
* Calcitonin activates CALCR/CALCRL.
* LYPD6/LYPD6B/LYNX1 activates CHRNA1 group (CHRNA1, CHRNA2, CHRNA3, CHRNA4, CHRNA5, CHRNA6, CHRNA7, CHRNA9, CHRNA10, CHRNB1, CHRNB2, CHRNB3, CHRNB4, CHRND, CHRNE, CHRNG, 132235325 [CHRNA2]).
* N-Acetylaspartylglutamate activates GRIN1 group (GRIN1, GRIN2A, GRIN2B, GRIN2C, GRIN2D, GRIN3A, GRIN3B).
* 4-Aminobutanoate activates GABRA4 group (GABRA4, GABRA2, GABRA5, GABRA3, GABRA6, GABRA1, GABRB3, GABRB1, GABRB2, GABRD, GABRE, GABRG1, GABRG3, GABRG2, GABRP, GABRR3, GABRR2, GABRR1, GABRQ).
* Acetylcholine activates CHRNA1 group.
* Serotonin activates HTR1F group (HTR1F, HTR1D, HTR1A, HTR1E, HTR1B, HTR2C, HTR2A, HTR2B, HTR4, HTR5A, HTR6, HTR7).
* Histamine activates HRH1/HRH2/HRH3.
* MLN activates MLNR.
* NMU activates NMUR1/NMUR2.
* NPVF activates NPFFR2.
* PRLH activates PRLHR.
* GNRH1/132240170 [GNRH] activates GNRHR.
* TRH activates TRHR.
* GIP activates GIPR.
* GCG/132238007 [GCG] activates GCGR.
* GCG/132238007 [GCG] activates GLP1R/GLP2R.
* ATP/UTP/ADP activates P2RX1 group (P2RX1, P2RX2, P2RX3, P2RX4, P2RX5, P2RX7, P2RX6).
* L-Glutamate activates GRIA1 group (GRIA1, GRIA2, GRIA4, GRIK1, GRIK2, GRIK3, GRIK4, GRIK5, GRID2, GRIN1, GRIN2A, GRIN2B, GRIN2C, GRIN2D, GRIN3A, GRIN3B, 132225065 [GRIA3]).
* L-Aspartate activates GRIA1 group.
* L-Cysteate activates GRIA1 group.
* L-Homocysteic acid activates GRIA1 group.
* APELA activates APLNR.
* AGT activates AGTR1/AGTR2.
* APLN activates APLNR.
* NPY/132217851 [PPY] activates NPY1R group (NPY1R, NPY2R, NPY4R2, NPY5R, GPR83, 132234327 [NPY6R]).
* NPB activates NPBWR1.
* NPS activates NPSR1.
* FSHB/CGA activates FSHR.
* LHB/CGA activates LHCGR.
* TSHB/CGA activates TSHR.
* GPHA2/GPHB5 activates TSHR.
* Melatonin activates MTNR1A/MTNR1B/GPR50.
* 1-Acyl-sn-glycerol 3-phosphate activates LPAR4 group (LPAR4, LPAR1, LPAR2, LPAR3).
* GHRH activates GHRHR.
* PTH2 activates PTH1R/PTH2R.
* ADCYAP1 activates ADCYAP1R1.
* Glycine activates GLRA1 group (GLRA1, GLRA2, GLRA3, GLRB).
* beta-Alanine activates GLRA1 group.
* Taurine activates GLRA1 group.
* N-Arachidonyldopamine activates TRPV1.
* NMB/GRP activates NMBR/GRPR/BRS3.
* 132235107 [C3]/132235108 [C3] activates C3AR1.
* Bombesin activates NMBR/GRPR/BRS3.
* NTS activates NTSR1.
* POMC/PDYN activates OPRD1 group (OPRD1, OPRK1, OPRM1, OPRL1).
* Morphine activates OPRD1 group.
* Endomorphin-1/Endomorphin-2 activates OPRD1 group.
* Prostaglandin D2 activates PTGDR.
* Prostaglandin E2 activates PTGER1 group (PTGER1, PTGER2, PTGER3, PTGER4).
* Sphingosine 1-phosphate/Sphinganine 1-phosphate activates S1PR1 group (S1PR1, S1PR2, S1PR4, S1PR5).
* Leukotriene B4 activates LTB4R2.
* SCT activates SCTR.
* N-Oleoyldopamine activates TRPV1.
* Anandamide activates TRPV1.
* Porphyrin activates TSPO/TSPO2.
* Palmitoylethanolamide activates TRPV1.
* C5 activates C5AR1.
* CCK activates CCKAR/CCKBR.
* Lipoxin A4 activates 132216556 [FPRL]/132216557 [FPRL].
* 132240262 [OXT] activates OXTR.
* SST activates SSTR1 group (SSTR1, SSTR2, SSTR3, SSTR5).
* HCRT activates HCRTR1/HCRTR2.
* Prostaglandin F2alpha activates PTGFR.
* Prostaglandin I2 activates PTGIR.
* Thromboxane A2 activates TBXA2R.
* AGT activates MAS1.
* INSL3/132234155 [RLN3] activates RXFP1/RXFP3.
* L-Glutamate/L-Aspartate/L-Cysteate activates GRM1 group (GRM1, GRM2, GRM3, GRM4, GRM5, GRM6, GRM7, GRM8).
* GH1 activates GHR.
* Cortisol activates NR3C1.
* Triiodothyronine/Thyroxine activates THRA/THRB.
* EDN1/EDN3 activates EDNRA.
* GAL activates GALR1.
* SPX activates GALR1.
* TAC1/TAC4 activates TACR1.
* TAC1 activates TACR2.
* TAC3 activates TACR3.
* Adenosine activates ADORA1/ADORA2A/ADORA2B.
* ATP/UTP/ADP activates P2RY2 group (P2RY2, P2RY1, P2RY4, LPAR6, LPAR4, P2RY8, P2RY13, 132238828 [CXCR8]).
* Leukotriene C4/Leukotriene D4/Leukotriene E4 activates CYSLTR1/CYSLTR2.
* 4-Aminobutanoate activates GABBR2/GABBR1/GPR156.
* LEP activates LEPR.
* PRL activates PRLR.
* Progesterone activates PGRMC1/PGRMC2.
* Progesterone activates PAQR9.
* Progesterone activates PGRMC1/PGRMC2.

Genes
* F2 (132241215): prothrombin [K01313; EC 3.4.21.5]
* PLG (132236717): plasminogen [K01315; EC 3.4.21.7]
* 132241184: cathepsin G [K01319; EC 3.4.21.20]
* F2R (132233511): proteinase-activated receptor 1 isoform X1 [K03914]
* BDKRB1 (132229331): bradykinin receptor B1 [K03915]
* BDKRB2 (132229313): bradykinin receptor B2 [K03916]
* 132235107: complement C3-like isoform X1 [K03990]
* 132235108: complement C3-like [K03990]
* C5 (132212318): complement component 5 [K03994]
* C3AR1 (132227242): C3a anaphylatoxin chemotactic receptor [K04009]
* C5AR1 (132216670): C5a anaphylatoxin chemotactic receptor 1 [K04010]
* CHRM1 (132241498): muscarinic acetylcholine receptor M1 [K04129]
* CHRM2 (132242799): muscarinic acetylcholine receptor M2 [K04130]
* CHRM3 (132222377): muscarinic acetylcholine receptor M3 [K04131]
* CHRM4 (132241216): muscarinic acetylcholine receptor M4 [K04132]
* CHRM5 (132239384): muscarinic acetylcholine receptor M5 [K04133]
* ADRA1A (132234689): adrenergic receptor alpha-1A [K04135]
* ADRA1B (132235915): adrenergic receptor alpha-1B [K04136]
* ADRA1D (132239395): adrenergic receptor alpha-1D [K04137]
* ADRA2A (132214334): adrenergic receptor alpha-2A [K04138]
* ADRA2B (132213080): adrenergic receptor alpha-2B [K04139]
* ADRA2C (132221837): adrenergic receptor alpha-2C [K04140]
* ADRB1 (132214353): adrenergic receptor beta-1 [K04141]
* ADRB2 (132235828): adrenergic receptor beta-2 [K04142]
* ADRB3 (132228636): adrenergic receptor beta-3 [K04143]
* DRD1 (132235983): dopamine receptor D1 [K04144]
* DRD2 (132240565): D(2) dopamine receptor isoform X1 [K04145]
* DRD3 (132229270): dopamine receptor D3 [K04146]
* DRD4 (132241821): dopamine receptor D4 [K04147]
* HRH1 (132215409): histamine receptor H1 [K04149]
* HRH2 (132235985): histamine receptor H2 [K04150]
* HRH3 (132239170): histamine receptor H3 [K04151]
* HTR1F (132229315): 5-hydroxytryptamine receptor 1 [K04153]
* HTR1D (132231549): 5-hydroxytryptamine receptor 1 [K04153]
* HTR1A (132232440): 5-hydroxytryptamine receptor 1 [K04153]
* HTR1E (132236482): 5-hydroxytryptamine receptor 1 [K04153]
* HTR1B (132237140): 5-hydroxytryptamine receptor 1 [K04153]
* HTR2C (132223778): 5-hydroxytryptamine receptor 2 [K04157]
* HTR2A (132226673): 5-hydroxytryptamine receptor 2 [K04157]
* HTR2B (132238338): 5-hydroxytryptamine receptor 2 [K04157]
* HTR4 (132235827): 5-hydroxytryptamine receptor 4 [K04160]
* HTR5A (132211389): 5-hydroxytryptamine receptor 5 [K04161]
* HTR6 (132229549): 5-hydroxytryptamine receptor 6 [K04162]
* HTR7 (132214990): 5-hydroxytryptamine receptor 7 [K04163]
* AGTR1 (132230562): angiotensin II receptor type 1 [K04166]
* AGTR2 (132224436): angiotensin II receptor type 2 [K04167]
* NMBR (132236450): neuromedin B receptor [K04168]
* GRPR (132224017): gastrin-releasing peptide receptor [K04169]
* BRS3 (132224898): bombesin receptor subtype-3 [K04170]
* 132216556: N-formyl peptide receptor 2-like [K04173]
* 132216557: N-formyl peptide receptor 2-like [K04173]
* APLNR (132241159): apelin receptor [K04174]
* CCKAR (132220615): cholecystokinin A receptor [K04194]
* CCKBR (132240902): cholecystokinin B receptor [K04195]
* EDNRA (132235483): endothelin receptor type A [K04197]
* MC2R (132239814): melanocortin 2 receptor [K04200]
* MC3R (132240221): melanocortin 3 receptor [K04201]
* MC4R (132239644): melanocortin 4 receptor [K04202]
* NPY1R (132235425): neuropeptide Y receptor type 1 [K04204]
* NPY2R (132235444): neuropeptide Y receptor type 2 [K04205]
* NPY4R2 (132214709): neuropeptide Y receptor type 4 [K04206]
* NPY5R (132236120): neuropeptide Y receptor type 5 [K04207]
* 132234327: neuropeptide Y receptor type 6 [K04208]
* GPR83 (132240658): G protein-coupled receptor 83 [K04210]
* NTSR1 (132240210): neurotensin receptor 1 [K04211]
* OPRD1 (132231417): delta-type opioid receptor [K04213]
* OPRK1 (132219562): kappa-type opioid receptor [K04214]
* OPRM1 (132236647): mu-type opioid receptor [K04215]
* OPRL1 (132239109): nociceptin receptor [K04216]
* SSTR1 (132242001): somatostatin receptor 1 [K04217]
* SSTR2 (132219040): somatostatin receptor 2 [K04218]
* SSTR3 (132227007): somatostatin receptor 3 [K04219]
* SSTR5 (132232329): somatostatin receptor 5 [K04221]
* TACR1 (132213164): tachykinin receptor 1 [K04222]
* TACR2 (132214881): tachykinin receptor 2 [K04223]
* TACR3 (132214345): tachykinin receptor 3 [K04224]
* AVPR1A (132227857): arginine vasopressin receptor 1A [K04226]
* AVPR1B (132221186): arginine vasopressin receptor 1B [K04227]
* AVPR2 (132224751): arginine vasopressin receptor 2 [K04228]
* OXTR (132215353): oxytocin receptor [K04229]
* GALR1 (132239705): galanin receptor 1 [K04230]
* F2RL1 (132233509): coagulation factor II (thrombin) receptor-like 1 [K04234]
* F2RL2 (132233513): coagulation factor II (thrombin) receptor-like 2 [K04235]
* F2RL3 (132234863): proteinase-activated receptor 4 [K04236]
* HCRTR1 (132231395): hypocretin (orexin) receptor 1 [K04238]
* HCRTR2 (132236523): hypocretin (orexin) receptor 2 [K04239]
* UTS2R (132219241): urotensin 2 receptor [K04241]
* FSHR (132213883): follicle stimulating hormone receptor [K04247]
* LHCGR (132213820): lutropin-choriogonadotropic hormone receptor [K04248]
* TSHR (132215479): thyrotropin receptor [K04249]
* PTGER1 (132234972): prostaglandin E receptor 1 [K04258]
* PTGER2 (132234704): prostaglandin E receptor 2 [K04259]
* PTGER3 (132230944): prostaglandin E receptor 3 [K04260]
* PTGER4 (132233734): prostaglandin E receptor 4 [K04261]
* PTGFR (132230910): prostaglandin F receptor [K04262]
* PTGIR (132216683): prostacyclin receptor [K04263]
* TBXA2R (132235200): thromboxane A2 receptor [K04264]
* ADORA1 (132222527): adenosine receptor A1 [K04265]
* ADORA2A (132221757): adenosine receptor A2a [K04266]
* ADORA2B (132217963): adenosine receptor A2b [K04267]
* P2RY2 (132240827): P2Y purinoceptor 2 [K04269]
* P2RY1 (132230026): P2Y purinoceptor 1 [K04270]
* P2RY4 (132223234): P2Y purinoceptor 4 [K04271]
* LPAR6 (132228355): lysophosphatidic acid receptor 6 [K04273]
* LPAR4 (132223251): lysophosphatidic acid receptor 4 [K04275]
* 132238828: G-protein coupled receptor 35-like [K04276]
* CNR1 (132237091): cannabinoid receptor 1 [K04277]
* CNR2 (132229540): cannabinoid receptor 2 [K04278]
* PTAFR (132231428): platelet-activating factor receptor [K04279]
* GNRHR (132227354): gonadotropin-releasing hormone receptor [K04280]
* TRHR (132219991): thyrotropin-releasing hormone receptor [K04282]
* GHSR (132230110): growth hormone secretagogue receptor [K04284]
* MTNR1A (132226471): melatonin receptor type 1A [K04285]
* MTNR1B (132242051): melatonin receptor type 1B [K04286]
* GPR50 (132225096): G protein-coupled receptor 50 [K04287]
* S1PR1 (132221179): sphingosine 1-phosphate receptor 1 [K04288]
* LPAR1 (132212258): lysophosphatidic acid receptor 1 [K04289]
* LPAR2 (132234761): lysophosphatidic acid receptor 2 [K04291]
* S1PR2 (132235076): sphingosine 1-phosphate receptor 2 [K04292]
* S1PR4 (132235216): sphingosine 1-phosphate receptor 4 [K04293]
* LPAR3 (132230890): lysophosphatidic acid receptor 3 isoform X1 [K04294]
* S1PR5 (132235058): sphingosine 1-phosphate receptor 5 [K04295]
* LTB4R2 (132241068): leukotriene B4 receptor 2 [K04297]
* MAS1 (132236419): proto-oncogene Mas [K04303]
* RXFP1 (132235415): relaxin family peptide receptor 1 [K04306]
* PRLHR (132214388): prolactin releasing hormone receptor [K04314]
* MCHR1 (132225990): melanin-concentrating hormone receptor 1 [K04320]
* CYSLTR1 (132224047): cysteinyl leukotriene receptor 1 [K04322]
* CYSLTR2 (132228353): cysteinyl leukotriene receptor 2 [K04323]
* PTGDR (132234693): prostaglandin D2 receptor [K04332]
* CALCR (132211282): calcitonin receptor [K04576]
* CALCRL (132238035): calcitonin receptor-like [K04577]
* CRHR1 (132218537): corticotropin releasing hormone receptor 1 [K04578]
* CRHR2 (132211521): corticotropin releasing hormone receptor 2 [K04579]
* GIPR (132216722): gastric inhibitory polypeptide receptor [K04580]
* GLP1R (132237367): glucagon-like peptide 1 receptor [K04581]
* GLP2R (132218009): glucagon-like peptide 2 receptor [K04582]
* GCGR (132219337): glucagon receptor [K04583]
* GHRHR (132242540): growth hormone releasing hormone receptor [K04584]
* PTH1R (132215927): parathyroid hormone receptor 1 [K04585]
* PTH2R (132238178): parathyroid hormone receptor 2 [K04586]
* ADCYAP1R1 (132243101): pituitary adenylate cyclase-activating polypeptide type I receptor [K04587]
* SCTR (132238709): secretin receptor [K04588]
* VIPR1 (132215748): vasoactive intestinal peptide receptor 1 [K04589]
* GRM1 (132236965): metabotropic glutamate receptor 1 [K04603]
* GRM5 (132240693): metabotropic glutamate receptor 5 [K04604]
* GRM2 (132215805): metabotropic glutamate receptor 2 [K04605]
* GRM3 (132242896): metabotropic glutamate receptor 3 [K04606]
* GRM4 (132237438): metabotropic glutamate receptor 4 [K04607]
* GRM6 (132234655): metabotropic glutamate receptor 6 [K04608]
* GRM7 (132215128): metabotropic glutamate receptor 7 [K04609]
* GRM8 (132242718): metabotropic glutamate receptor 8 [K04610]
* GABBR2 (132212188): gamma-aminobutyric acid type B receptor [K04615]
* GABBR1 (132237551): gamma-aminobutyric acid type B receptor [K04615]
* GPR156 (132230372): gamma-aminobutyric acid type B receptor-like [K04617]
* CHRNA1 (132238511): nicotinic acetylcholine receptor alpha-1 [K04803]
* 132235325: nicotinic acetylcholine receptor alpha-2 [K04804]
* CHRNA2 (132235328): nicotinic acetylcholine receptor alpha-2 [K04804]
* CHRNA3 (132222739): nicotinic acetylcholine receptor alpha-3 [K04805]
* CHRNA4 (132239143): nicotinic acetylcholine receptor alpha-4 [K04806]
* CHRNA5 (132222779): nicotinic acetylcholine receptor alpha-5 [K04807]
* CHRNA6 (132228597): nicotinic acetylcholine receptor alpha-6 [K04808]
* CHRNA7 (132222750): nicotinic acetylcholine receptor alpha-7 [K04809]
* CHRNA9 (132219997): nicotinic acetylcholine receptor alpha-9 [K04810]
* CHRNA10 (132240848): nicotinic acetylcholine receptor alpha-10 [K04811]
* CHRNB1 (132218074): nicotinic acetylcholine receptor beta-1 [K04812]
* CHRNB2 (132221280): nicotinic acetylcholine receptor beta-2 [K04813]
* CHRNB3 (132228598): nicotinic acetylcholine receptor beta-3 [K04814]
* CHRNB4 (132222757): nicotinic acetylcholine receptor beta-4 [K04815]
* CHRND (132238356): nicotinic acetylcholine receptor delta [K04816]
* CHRNE (132218141): nicotinic acetylcholine receptor epsilon [K04817]
* CHRNG (132237943): nicotinic acetylcholine receptor gamma [K04818]
* NMUR1 (132238345): neuromedin U receptor 1 [K05052]
* NMUR2 (132234349): neuromedin U receptor 2 [K05053]
* MCHR2 (132236470): melanin-concentrating hormone receptor 2 [K05054]
* LEPR (132230975): (RefSeq) leptin receptor isoform X1 [K05062]
* GHR (132233722): (RefSeq) growth hormone receptor isoform X1 [K05080]
* PRLR (132233762): (RefSeq) prolactin receptor isoform X1 [K05081]
* GABRA4 (132219625): gamma-aminobutyric acid receptor subunit alpha [K05175]
* GABRA2 (132219630): gamma-aminobutyric acid receptor subunit alpha [K05175]
* GABRA5 (132223066): gamma-aminobutyric acid receptor subunit alpha [K05175]
* GABRA3 (132223885): gamma-aminobutyric acid receptor subunit alpha [K05175]
* GABRA6 (132235931): gamma-aminobutyric acid receptor subunit alpha [K05175]
* GABRA1 (132235932): gamma-aminobutyric acid receptor subunit alpha [K05175]
* GABRB3 (132222770): gamma-aminobutyric acid receptor subunit beta [K05181]
* GABRB1 (132227470): gamma-aminobutyric acid receptor subunit beta [K05181]
* GABRB2 (132235930): gamma-aminobutyric acid receptor subunit beta [K05181]
* GABRD (132231775): gamma-aminobutyric acid receptor subunit delta [K05184]
* GABRE (132223352): gamma-aminobutyric acid receptor subunit epsilon [K05185]
* GABRG1 (132219633): gamma-aminobutyric acid receptor subunit gamma [K05186]
* GABRG3 (132223012): gamma-aminobutyric acid receptor subunit gamma [K05186]
* GABRG2 (132235933): gamma-aminobutyric acid receptor subunit gamma [K05186]
* GABRP (132235954): gamma-aminobutyric acid receptor subunit pi [K05189]
* GABRR3 (132229644): gamma-aminobutyric acid receptor subunit rho [K05190]
* GABRR2 (132236478): gamma-aminobutyric acid receptor subunit rho [K05190]
* GABRR1 (132237068): gamma-aminobutyric acid receptor subunit rho [K05190]
* GABRQ (132223238): gamma-aminobutyric acid receptor subunit theta [K05192]
* GLRA1 (132235881): glycine receptor alpha-1 [K05193]
* GLRA2 (132225252): glycine receptor alpha-2 [K05194]
* GLRA3 (132234249): glycine receptor alpha-3 [K05195]
* GLRB (132235410): glycine receptor beta [K05196]
* GRIA1 (132235885): glutamate receptor 1 [K05197]
* GRIA2 (132235411): glutamate receptor 2 [K05198]
* 132225065: glutamate receptor 3 [K05199]
* GRIA4 (132240573): glutamate receptor 4 [K05200]
* GRIK1 (132229154): glutamate receptor, ionotropic kainate 1 [K05201]
* GRIK2 (132237046): glutamate receptor, ionotropic kainate 2 [K05202]
* GRIK3 (132231302): glutamate receptor, ionotropic kainate 3 [K05203]
* GRIK4 (132221952): glutamate receptor, ionotropic kainate 4 [K05204]
* GRIK5 (132216816): glutamate receptor, ionotropic kainate 5 [K05205]
* GRID2 (132216221): glutamate receptor delta-2 subunit [K05207]
* GRIN1 (132212602): glutamate receptor ionotropic, NMDA 1 isoform X1 [K05208]
* GRIN2A (132232585): glutamate receptor ionotropic, NMDA 2A [K05209]
* GRIN2B (132227322): glutamate receptor ionotropic, NMDA 2B [K05210]
* GRIN2C (132219078): glutamate receptor ionotropic, NMDA 2C [K05211]
* GRIN2D (132216644): glutamate receptor ionotropic, NMDA 2D [K05212]
* GRIN3A (132212220): glutamate receptor ionotropic, NMDA 3A [K05213]
* GRIN3B (132235290): glutamate receptor ionotropic, NMDA 3B [K05214]
* P2RX1 (132218200): P2X purinoceptor 1 isoform X1 [K05215]
* P2RX2 (132221640): P2X purinoceptor 2 [K05216]
* P2RX3 (132241157): P2X purinoceptor 3 [K05217]
* P2RX4 (132221921): P2X purinoceptor 4 [K05218]
* P2RX5 (132218201): P2X purinoceptor 5 [K05219]
* P2RX7 (132222035): P2X purinoceptor 7 [K05220]
* P2RX6 (132222151): P2X purinoceptor 6 [K05221]
* TRPV1 (132217783): transient receptor potential cation channel subfamily V member 1 [K05222]
* NMB (132222809): neuromedin B [K05223]
* GRP (132240290): gastrin-releasing peptide [K05224]
* APLN (132223942): apelin [K05225]
* CCK (132215176): cholecystokinin [K05226]
* EDN3 (132239185): endothelin-3 [K05227]
* POMC (132213890): proopiomelanocortin [K05228]
* NPY (132211512): neuropeptide Y [K05232]
* 132217851: pancreatic polypeptide prohormone-like [K05234]
* NTS (132227989): neurotensin [K05235]
* SST (132229245): somatostatin [K05237]
* TAC1 (132211496): tachykinin 1 [K05239]
* TAC3 (132226162): tachykinin 3 [K05240]
* TAC4 (132219318): tachykinin 4 [K05241]
* 132240261: arginine vasopressin [K05242]
* 132240262: oxytocin-neurophysin 1 [K05243]
* GAL (132241311): galanin [K05244]
* HCRT (132218648): hypocretin (orexin) neuropeptide [K05246]
* NMU (132227432): neuromedin U [K05249]
* FSHB (132242235): follitropin subunit beta [K05250]
* TSHB (132220414): thyrotropin subunit beta [K05251]
* GNRH1 (132234700): gonadotropin-releasing hormone [K05252]
* 132240170: gonadotropin-releasing hormone [K05252]
* TRH (132215140): thyrotropin-releasing hormone [K05253]
* GHRL (132215390): ghrelin [K05254]
* 132219920: corticotropin-releasing hormone [K05256]
* UCN3 (132215268): urocortin 2/3 [K05257]
* GIP (132218864): gastric inhibitory polypeptide [K05258]
* GCG (132237978): glucagon [K05259]
* 132238007: glucagon [K05259]
* GHRH (132240191): growth hormone-releasing hormone [K05260]
* ADCYAP1 (132239748): pituitary adenylate cyclase-activating polypeptide [K05262]
* SCT (132241841): secretin [K05263]
* MLN (132236574): motilin [K05265]
* MLNR (132228352): motilin receptor [K05266]
* NPB (132219219): preproneuropeptide B [K05267]
* NPBWR1 (132219978): neuropeptides B/W receptor 1 [K05268]
* PRLH (132237949): prolactin-releasing peptide [K05269]
* LEP (132211421): leptin [K05424]
* GH1 (132219307): growth hormone [K05438]
* PRL (132229428): prolactin [K05439]
* THRA (132218964): thyroid hormone receptor alpha [K05547]
* TSPO (132225833): translocator protein [K05770]
* TSPO2 (132236554): translocator protein [K05770]
* NR3C1 (132235800): glucocorticoid receptor [K05771]
* DRD5 (132221490): dopamine receptor D5 [K05840]
* THRB (132215613): thyroid hormone receptor beta [K08362]
* KISS1R (132234219): KISS1 receptor [K08374]
* NPFFR2 (132227295): neuropeptide FF receptor 2 [K08375]
* NPSR1 (132211539): neuropeptide S receptor [K08376]
* P2RY8 (132225079): P2Y purinoceptor 8 [K08386]
* P2RY13 (132230526): P2Y purinoceptor 13 [K08388]
* RXFP3 (132232468): relaxin family peptide receptor 3 [K08397]
* LHB (132216618): lutropin subunit beta [K08521]
* CGA (132236481): glycoprotein hormones alpha chain [K08522]
* AGT (132222373): angiotensinogen [K09821]
* 132241902: calcitonin-like [K12332]
* 132242216: calcitonin gene-related peptide 1-like [K12332]
* 132242217: calcitonin gene-related peptide 2-like [K12332]
* PDYN (132239437): proenkephalin B (prodynorphin) [K15840]
* EDN1 (132230728): endothelin-1 [K16366]
* PGRMC1 (132224860): membrane-associated progesterone receptor component [K17278]
* PGRMC2 (132235540): membrane-associated progesterone receptor component [K17278]
* INSL3 (132234826): insulin-like 3 [K21999]
* 132234155: relaxin-3-like [K22000]
* KISS1 (132221085): metastasis-suppressor KiSS-1 [K23140]
* UCN (132213540): urocortin [K23142]
* PTH2 (132216239): tuberoinfundibular peptide of 39 residues [K23143]
* UTS2B (132231838): urotensin-2B [K24267]
* APELA (132234267): apelin receptor early endogenous ligand [K25355]
* LYPD6 (132238650): Ly-6/uPAR domain-containing protein 6 [K25367]
* LYPD6B (132238651): Ly-6/uPAR domain-containing protein 6B [K25368]
* LYNX1 (132219834): Ly-6/neurotoxin-like protein 1 [K25369]
* GPHA2 (132241450): glycoprotein hormone alpha-2 [K25483]
* GPHB5 (132216820): glycoprotein hormone beta-5 [K25484]
* NPS (132214617): neuropeptide S [K25691]
* NPVF (132211514): pro-FMRFamide-related neuropeptide VF [K25692]
* SPX (132226506): spexin [K25694]
* PAQR9 (132230583): membrane progestin receptor epsilon [K26170]
* OGFRL1 (132237164): opioid growth factor receptor [K27951]
* OGFR (132239153): opioid growth factor receptor [K27951]
